Protein biosynthesis > aminoacyl-tRNA synthetase activities > glutamyl-tRNA-dependent amidotransferase complex > component GatB
Vaccinium macrocarpon, MapMan bin assignment (PLAZA 5.0)

Identifier: 17.2.8.2
Parent bin: Protein biosynthesis > aminoacyl-tRNA synthetase activities > glutamyl-tRNA-dependent amidotransferase complex

Genes assigned to this bin (1):
- vmacro08564
